L-threonine biosynthesis in Leucobacter denitrificans

Class: Amino-acid biosynthesis. Proteins placed by automatic annotation (unreviewed entries).

Sub-pathway: L-threonine from L-aspartate
Step 1 of 5: aspartate kinase (EC 2.7.2.4). Genes: H9L06_05125 (A0A7G9S753)
  L-aspartate + ATP = 4-phospho-L-aspartate + ADP [RHEA:23776]
Step 2 of 5: aspartate-semialdehyde dehydrogenase (EC 1.2.1.11). Genes: asd (H9L06_05120, A0A7G9S752)
  L-aspartate 4-semialdehyde + phosphate + NADP(+) = 4-phospho-L-aspartate + NADPH + H(+) [RHEA:24284]
Step 3 of 5: homoserine dehydrogenase (EC 1.1.1.3). Genes: H9L06_11040 (A0A7G9S4G1)
  L-homoserine + NAD(+) = L-aspartate 4-semialdehyde + NADH + H(+) [RHEA:15757]
  L-homoserine + NADP(+) = L-aspartate 4-semialdehyde + NADPH + H(+) [RHEA:15761]
Step 4 of 5: homoserine kinase (EC 2.7.1.39). Genes: thrB (H9L06_11045, A0A7G9S4G2)
  L-homoserine + ATP = O-phospho-L-homoserine + ADP + H(+) [RHEA:13985]
